Organism: Lotus japonicus
Source: MapMan bin assignment (PLAZA 5.0)

Genes assigned to this bin (2):
- Lj6g0018199
- Lj6g0018599

MapMan bin: Lipid metabolism > fatty acid biosynthesis > fatty acid desaturation > trans-delta-3-hexadecenoic acid phosphatidylglycerol desaturase (FAD4)
Identifier: 5.1.7.4
Parent bin: Lipid metabolism > fatty acid biosynthesis > fatty acid desaturation
